EMBL GEMs Alloactinosynnema album CPCC 201030: Cysteine Metabolism
Organism: Alloactinosynnema album CPCC 201030
10 reactions and 19 genes.
The model file names no subsystems; reactions are grouped by the subsystem or pathway that their identifiers have in BiGG, VMH, KEGG or MetaCyc, so a group may be only a fragment of its pathway.

1. Alanyl aminopeptidase (cys-gly), EC 3.4.13.18
   Cys-Gly + H2O → L-Cysteine + Glycine  (cytosol)
   Genes: WP_091369584.1 or WP_091371789.1 or WP_091372721.1 or WP_091378349.1

2. Cysteine Desulfhydrase, EC 4.4.1.8
   L-Cysteine + H2O → Hydrogen sulfide + Ammonium + Pyruvate  (cytosol)
   Genes: WP_091381906.1

3. Cysteine synthase, EC 2.5.1.65
   O-Acetyl-L-serine + Hydrogen sulfide → Acetate + L-Cysteine + H+  (cytosol)
   Genes: WP_091368000.1 or WP_091375007.1 or WP_091382891.1 or WP_091383148.1

4. Cysteine desulfurase
   L-Cysteine → L-Alanine + Sulfur  (cytosol)
   Genes: WP_091369584.1

5. Cysteine transaminase, EC 2.6.1.3
   2-Oxoglutarate + L-Cysteine ⇌ L-Glutamate + Mercaptopyruvate  (cytosol)
   Genes: WP_091378065.1

6. Sulfate adenyltransferase, EC 2.7.7.4
   ATP + GTP + H2O + Sulfate → Adenosine 5'-phosphosulfate + GDP + Phosphate + Diphosphate  (cytosol)
   Genes: WP_091382664.1 or (WP_091372258.1 and WP_091372261.1)

7. Adenylyl-sulfate kinase, EC 2.7.1.25
   Adenosine 5'-phosphosulfate + ATP → ADP + H+ + 3'-Phosphoadenylyl sulfate  (cytosol)
   Genes: WP_091378319.1 or (WP_091372258.1 and WP_091372261.1)

8. Phosphoadenylyl-sulfate reductase (thioredoxin), EC 1.8.4.8
   3'-Phosphoadenylyl sulfate + Reduced thioredoxin → 2 H+ + Adenosine 3',5'-bisphosphate + Sulfite + Oxidized thioredoxin  (cytosol)
   Genes: WP_091372255.1 or WP_091376895.1 or WP_091378847.1

9. 3',5'-bisphosphate nucleotidase, EC 3.1.3.7
   H2O + Adenosine 3',5'-bisphosphate → AMP + Phosphate  (cytosol)

10. Serine O-acetyltransferase, EC 2.3.1.30
   Acetyl-CoA + L-Serine ⇌ O-Acetyl-L-serine + CoA  (cytosol)
   Genes: WP_091376007.1 or WP_091383298.1

Genes: WP_091378319.1, WP_091372258.1, WP_091372261.1, WP_091369584.1, WP_091371789.1, WP_091372721.1, WP_091378349.1, WP_091381906.1, WP_091368000.1, WP_091375007.1, WP_091382891.1, WP_091383148.1, WP_091378065.1, WP_091372255.1, WP_091376895.1, WP_091378847.1, WP_091382664.1, WP_091376007.1, WP_091383298.1